Biotin biosynthesis in Eubacterium minutum ATCC 700079

Genome GCA_003433295.1 (Clostridia); 3 of 8 orthologous groups present.

- UbiE, Ubiquinone/menaquinone biosynthesis C-methylase UbiE/MenG (COG2226): AXF21_02920 (ASS40953.1, 199 aa), AXF21_03110 (ASS40982.1, 220 aa), AXF21_05630 (ASS41403.1, 253 aa)
- BioF, 7-keto-8-aminopelargonate synthetase (COG0156; EC 2.3.1.47): AXF21_05450 (ASS41373.1, 387 aa)
- BirA2, Biotin-protein ligase (COG0340; EC 6.3.4.15): AXF21_06225 (ASS41904.1, 332 aa)
Not found in this genome: CypX (COG2124), BioW (COG1424), BioA (COG0161), BioD (COG0132), BioB (COG0502)
